A KEGG organism pathway
Organism: Halothermothrix orenii (Prokaryotes > Bacteria > Clostridia > Halothermothrix)
The steps and any description are KEGG's general ones. This genome's genes are matched to them by orthology.

## Reactions
* L-Formylkynurenine => L-Kynurenine. L-Formylkynurenine + H2O <=> Formate + L-Kynurenine (R01959, EC 3.5.1.9). Catalysed by arylformamidase: Hore_16260.
* L-Tryptophan => Indole. L-Tryptophan + H2O <=> Indole + Pyruvate + Ammonia (R00673, EC 4.1.99.1). Catalysed by tryptophanase: Hore_20900.
* Formylanthranilate => Anthranilate. Formylanthranilate + H2O <=> Formate + Anthranilate (R00988, EC 3.5.1.9). Catalysed by arylformamidase: Hore_16260.
* 2-Oxoadipate => Glutaryl-CoA. 2-Oxoadipate + CoA + NAD+ <=> Glutaryl-CoA + CO2 + NADH + H+ (R01933, EC 1.2.1.-). Catalysed by dihydrolipoyl dehydrogenase: Hore_21030.
* 5-Hydroxy-N-formylkynurenine => 5-Hydroxykynurenine. 5-Hydroxy-N-formylkynurenine + H2O <=> 5-Hydroxykynurenine + Formate (R04911, EC 3.5.1.9). Catalysed by arylformamidase: Hore_16260.

Name of this pathway: Tryptophan metabolism - Halothermothrix orenii
KEGG pathway hor00380
Class: Metabolism > Amino acid metabolism
